# Polycomb repressive complex - Primulina huaijiensis
KEGG pathway phua03083
Organism: Primulina huaijiensis (Eukaryotes > Plants > Eudicots > African violet family)
Derived from the reference map by orthology, which does not show that the pathway is active here.
Only part of this genome's gene assignments is listed here.
Class: Genetic Information Processing > Chromosome

Genes
- 140957449: SKP1-like protein 1B [K03094]
- 140960299: SKP1-like protein 1A [K03094]
- 140968962: SKP1-like protein 1B [K03094]
- 140973693: SKP1-like protein 1A [K03094]
- 140986652: SKP1-like protein 1A [K03094]
- 140965118: histone acetyltransferase HAC1-like isoform X1 [K04498; EC 2.3.1.48]
- 140966066: histone deacetylase 19-like [K06067; EC 3.5.1.98]
- 140967540: histone deacetylase 6 [K06067; EC 3.5.1.98]
- 140968961: histone deacetylase 19 isoform X1 [K06067; EC 3.5.1.98]
- 140969252: histone deacetylase 9 isoform X1 [K06067; EC 3.5.1.98]
- 140974241: histone deacetylase 19-like [K06067; EC 3.5.1.98]
- 140987877: histone deacetylase 9-like isoform X1 [K06067; EC 3.5.1.98]
- 140956494: ubiquitin-conjugating enzyme E2 28-like [K06689; EC 2.3.2.23]
- 140958591: ubiquitin-conjugating enzyme E2-17 kDa-like [K06689; EC 2.3.2.23]
- 140963650: ubiquitin-conjugating enzyme E2 28-like [K06689; EC 2.3.2.23]
- 140964228: ubiquitin-conjugating enzyme E2 5B-like [K06689; EC 2.3.2.23]
- 140966990: ubiquitin-conjugating enzyme E2-17 kDa-like [K06689; EC 2.3.2.23]
- 140969022: ubiquitin-conjugating enzyme E2-17 kDa-like [K06689; EC 2.3.2.23]
- 140970660: ubiquitin-conjugating enzyme E2 28-like [K06689; EC 2.3.2.23]
- 140972717: ubiquitin-conjugating enzyme E2 28-like [K06689; EC 2.3.2.23]
- 140975601: ubiquitin-conjugating enzyme E2 10-like [K06689; EC 2.3.2.23]
- 140981804: ubiquitin-conjugating enzyme E2-17 kDa [K06689; EC 2.3.2.23]
- 140984347: ubiquitin-conjugating enzyme E2 28-like [K06689; EC 2.3.2.23]
- 140985071: ubiquitin-conjugating enzyme E2 28-like [K06689; EC 2.3.2.23]
- 140987695: ubiquitin-conjugating enzyme E2 28-like [K06689; EC 2.3.2.23]
- 140987729: ubiquitin-conjugating enzyme E2 28-like [K06689; EC 2.3.2.23]
- 140990381: ubiquitin-conjugating enzyme E2-17 kDa-like [K06689; EC 2.3.2.23]
- 140991700: ubiquitin-conjugating enzyme E2-17 kDa [K06689; EC 2.3.2.23]
- 140958888: probable UDP-N-acetylglucosamine--peptide N-acetylglucosaminyltransferase SPINDLY [K09667; EC 2.4.1.255]
- 140967491: probable UDP-N-acetylglucosamine--peptide N-acetylglucosaminyltransferase SEC [K09667; EC 2.4.1.255]
- 140977282: probable UDP-N-acetylglucosamine--peptide N-acetylglucosaminyltransferase SPINDLY isoform X1 [K09667; EC 2.4.1.255]
- 140978479: probable UDP-N-acetylglucosamine--peptide N-acetylglucosaminyltransferase SEC [K09667; EC 2.4.1.255]
- 140962328: WD-40 repeat-containing protein MSI4-like [K10752]
- 140973540: histone-binding protein MSI1-like isoform X1 [K10752]
- 140983759: WD-40 repeat-containing protein MSI2-like [K10752]
- 140965099: polycomb protein EED [K11462]
- 140956417: ubiquitin C-terminal hydrolase 12-like isoform X1 [K11838; EC 3.4.19.12]
- 140960692: ubiquitin C-terminal hydrolase 12-like [K11838; EC 3.4.19.12]
- 140963598: ubiquitin C-terminal hydrolase 12-like isoform X1 [K11838; EC 3.4.19.12]
- 140971525: ubiquitin C-terminal hydrolase 12-like isoform X1 [K11838; EC 3.4.19.12]
- 140971801: ubiquitin C-terminal hydrolase 12-like isoform X1 [K11838; EC 3.4.19.12]
- 140985271: ubiquitin C-terminal hydrolase 12-like isoform X1 [K11838; EC 3.4.19.12]
- 140961208: ubiquitin carboxyl-terminal hydrolase 2 isoform X1 [K11844; EC 3.4.19.12]
- 140991413: pre-rRNA-processing protein IPI1 [K14827]
- 140960555: COMPASS component SWD3 [K14963]
